Organism: Balneicella halophila. Proteins placed by automatic annotation (unreviewed entries).

Sub-pathway: 2-amino-4-hydroxy-6-hydroxymethyl-7,8-dihydropteridine diphosphate from 7,8-dihydroneopterin triphosphate
Step 3 of 4: dihydroneopterin aldolase (EC 4.1.2.25). Genes: C7377_0514 (A0A7L4USJ7)
  7,8-dihydroneopterin = 6-hydroxymethyl-7,8-dihydropterin + glycolaldehyde [RHEA:10540]

Sub-pathway: 7,8-dihydrofolate from 2-amino-4-hydroxy-6-hydroxymethyl-7,8-dihydropteridine diphosphate and 4-aminobenzoate
Step 1 of 2: dihydropteroate synthase (EC 2.5.1.15). Genes: C7377_0030 (A0A7L4UPM4)
  (7,8-dihydropterin-6-yl)methyl diphosphate + 4-aminobenzoate = 7,8-dihydropteroate + diphosphate [RHEA:19949]

Not placed at a step:
Other members. Genes: C7377_1753 (A0A7L4UPY3), C7377_1229 (A0A7L4UQ24)

Pathway: tetrahydrofolate biosynthesis (cofactor biosynthesis) in Balneicella halophila.
